A KEGG organism pathway
Organism: Thiorhodovibrio litoralis (Prokaryotes > Bacteria > other Gammaproteobacteria > Thiorhodovibrio)
Derived from the reference map by orthology, which does not show that the pathway is active here.

## Reactions
Palmitoyl-CoA => Hexadecanoic acid. Palmitoyl-CoA + H2O <=> CoA + Hexadecanoic acid (R01274, EC 3.1.2.2, 3.1.2.-). Catalysed by acyl-CoA thioesterase I: tesA_2 (Thiosp_02260).
Stearoyl-CoA => Oleoyl-CoA. Stearoyl-CoA + 2 Ferrocytochrome b5 + Oxygen + 2 H+ <=> Oleoyl-CoA + 2 Ferricytochrome b5 + 2 H2O (R02222, EC 1.14.19.1). Catalysed by stearoyl-CoA desaturase (Delta-9 desaturase): Thiosp_01497.
Palmitoyl-CoA => Palmitoleoyl-CoA. Palmitoyl-CoA + 2 Ferrocytochrome b5 + Oxygen + 2 H+ <=> Palmitoleoyl-CoA + 2 Ferricytochrome b5 + 2 H2O (R12173, EC 1.14.19.1). Catalysed by stearoyl-CoA desaturase (Delta-9 desaturase): Thiosp_01497.

This pathway is Biosynthesis of unsaturated fatty acids - Thiorhodovibrio litoralis.
KEGG pathway tlr01040
Class: Metabolism > Lipid metabolism
